A KEGG organism pathway
Organism: Stutzerimonas kunmingensis (Prokaryotes > Bacteria > other Gammaproteobacteria > Stutzerimonas)
Genes are placed on KEGG's reference pathway by orthology. The organism may not use every step.

Reactions:
  Malonyl-CoA + Acyl-carrier protein => Malonyl-[acyl-carrier protein]. Malonyl-CoA + Acyl-carrier protein <=> CoA + Malonyl-[acyl-carrier protein] (R01626, EC 2.3.1.39). Catalysed by [acyl-carrier-protein] S-malonyltransferase: fabD (LW136_14740).
  Apo-[acyl-carrier protein] => Acyl-carrier protein. CoA + Apo-[acyl-carrier protein] <=> Adenosine 3',5'-bisphosphate + Acyl-carrier protein (R01625, EC 2.7.8.7). Catalysed by enterobactin synthetase component D / holo-[acyl-carrier protein] synthase: LW136_14020.

Other genes on the map:
  /: holo-[acyl-carrier protein] synthase [EC:6.3.2.14 2.7.8.7]
  LW136_08330: acyl carrier protein [K02078]
  acpP (LW136_14730): acyl carrier protein [K02078]
  LW136_19320: phosphopantetheine-binding protein [K02078]
  LW136_19325: acyl carrier protein [K02078]

This pathway is Mycolic acid biosynthesis - Stutzerimonas kunmingensis.
KEGG pathway pkg00074
Class: Metabolism > Lipid metabolism

Mycolic acids are alpha-alkyl, beta-hydroxy long-chain fatty acids, which are essential components of the cell walls of mycobacteria and related bacteria such as Nocardia and Rhodococcus. The structures of mycolic acids are composed of a meromycolic chain and an alpha-branch. Functional groups and carbon chain lengths vary depending on the genus, species and strain levels of bacteria. Corynebacteria also synthesize mycolic acids, called corynomycolic acids, which are shorter and less modified than mycobacterial mycolic acids. In mycobacteria, the biosynthetic pathway starts with de novo synthesis and elongation of fatty acids by FAS I and FAS II, respectively. FAS II products undergo further elongation, desaturation and modification to produce meromycolic acids, while carboxylation of very-long-chain acyl-CoA further elongated by FAS I yields carboxyacyl-CoA (alpha-branch). Mycolic beta-ketoester formed by condensation of the activated meromycolic chain and the carboxylated acyl chain, upon reduction, leads to the mature mycolate, TMM (trehalose monomycolate). Mycolyltransferase (Ag85) then catalyzes the transfer of a mycolate from TMM to the cell wall arabinogalactan and to other TMMs to form mAGP and TDM (trehalose dimycolate), respectively.
